Protein glycosylation in Cudoniella acicularis

Class: Protein modification. Proteins placed by automatic annotation (unreviewed entries).

Member: UDP-N-acetylglucosamine--dolichyl-phosphate N-acetylglucosaminephosphotransferase (EC 2.7.8.15). Genes: G7Y89_g13307 (A0A8H4R8J1)
  a di-trans,poly-cis-dolichyl phosphate + UDP-N-acetyl-alpha-D-glucosamine = an N-acetyl-alpha-D-glucosaminyl-diphospho-di-trans,poly-cis-dolichol + UMP [RHEA:13289]
Member: dolichyl-phosphate-mannose--protein mannosyltransferase (EC 2.4.1.109). Genes: G7Y89_g5833 (A0A8H4RN60), G7Y89_g7510 (A0A8H4W3R2)
  a di-trans,poly-cis-dolichyl beta-D-mannosyl phosphate + L-seryl-[protein] = 3-O-(alpha-D-mannosyl)-L-seryl-[protein] + a di-trans,poly-cis-dolichyl phosphate + H(+) [RHEA:17377]
  a di-trans,poly-cis-dolichyl beta-D-mannosyl phosphate + L-threonyl-[protein] = 3-O-(alpha-D-mannosyl)-L-threonyl-[protein] + a di-trans,poly-cis-dolichyl phosphate + H(+) [RHEA:53396]
Member: dolichyl-phosphate beta-D-mannosyltransferase (EC 2.4.1.83). Genes: G7Y89_g4653 (A0A8H4RPU3)
  a di-trans,poly-cis-dolichyl phosphate + GDP-alpha-D-mannose = a di-trans,poly-cis-dolichyl beta-D-mannosyl phosphate + GDP [RHEA:21184]
Member: dolichyl-diphosphooligosaccharide--protein glycotransferase (EC 2.4.99.18). Genes: G7Y89_g12298 (A0A8H4RCU5)
  a di-trans,poly-cis-dolichyl diphosphooligosaccharide + L-asparaginyl-[protein] = N(4)-(oligosaccharide-(1->4)-N-acetyl-beta-D-glucosaminyl-(1->4)-N-acetyl-beta-D-glucosaminyl)-L-asparaginyl-[protein] + a di-trans,poly-cis-dolichyl diphosphate + H(+) [RHEA:22980]
Member: GDP-Man:Man1GlcNAc2-PP-dolichol alpha-1,3-mannosyltransferase (EC 2.4.1.132); GDP-Man:Man2GlcNAc2-PP-dolichol alpha-1,6-mannosyltransferase (EC 2.4.1.257). Genes: G7Y89_g15735 (A0A8H4QFW0)
  a beta-D-Man-(1->4)-beta-D-GlcNAc-(1->4)-alpha-D-GlcNAc-diphospho-di-trans,poly-cis-dolichol + GDP-alpha-D-mannose = an alpha-D-Man-(1->3)-beta-D-Man-(1->4)-beta-D-GlcNAc-(1->4)-alpha-D-GlcNAc-diphospho-di-trans,poly-cis-dolichol + GDP + H(+) [RHEA:29515]
  an alpha-D-Man-(1->3)-beta-D-Man-(1->4)-beta-D-GlcNAc-(1->4)-alpha-D-GlcNAc-diphospho-di-trans,poly-cis-dolichol + GDP-alpha-D-mannose = an alpha-D-Man-(1->3)-[alpha-D-Man-(1->6)]-beta-D-Man-(1->4)-beta-D-GlcNAc-(1->4)-alpha-D-GlcNAc-diphospho-di-trans,poly-cis-dolichol + GDP + H(+) [RHEA:29519]
Member: GDP-Man:Man3GlcNAc2-PP-dolichol alpha-1,2-mannosyltransferase (EC 2.4.1.131). Genes: G7Y89_g13509 (A0A8H4R8E4)
  an alpha-D-Man-(1->3)-[alpha-D-Man-(1->6)]-beta-D-Man-(1->4)-beta-D-GlcNAc-(1->4)-alpha-D-GlcNAc-diphospho-di-trans,poly-cis-dolichol + 2 GDP-alpha-D-mannose = an alpha-D-Man-(1->2)-alpha-D-Man-(1->2)-alpha-D-Man-(1->3)-[alpha-D-Man-(1->6)]-beta-D-Man-(1->4)-beta-D-GlcNAc-(1->4)-alpha-D-GlcNAc-diphospho-di-trans,poly-cis-dolichol + 2 GDP + 2 H(+) [RHEA:29523]
Member: dolichyl-P-Man:Man5GlcNAc2-PP-dolichol alpha-1,3-mannosyltransferase (EC 2.4.1.258). Genes: G7Y89_g1808 (A0A8H4RXG7)
  an alpha-D-Man-(1->2)-alpha-D-Man-(1->2)-alpha-D-Man-(1->3)-[alpha-D-Man-(1->6)]-beta-D-Man-(1->4)-beta-D-GlcNAc-(1->4)-alpha-D-GlcNAc-diphospho-di-trans,poly-cis-dolichol + a di-trans,poly-cis-dolichyl beta-D-mannosyl phosphate = an alpha-D-Man-(1->2)-alpha-D-Man-(1->2)-alpha-D-Man-(1->3)-[alpha-D-Man-(1->3)-alpha-D-Man-(1->6)]-beta-D-Man-(1->4)-beta-D-GlcNAc-(1->4)-alpha-D-GlcNAc-diphospho-di-trans,poly-cis-dolichol + a di-trans,poly-cis-dolichyl phosphate + H(+) [RHEA:29527]
Member: dolichyl-P-Man:Man7GlcNAc2-PP-dolichol alpha-1,6-mannosyltransferase (EC 2.4.1.260). Genes: G7Y89_g3738 (A0A8H4RTS5)
  an alpha-D-Man-(1->2)-alpha-D-Man-(1->2)-alpha-D-Man-(1->3)-[alpha-D-Man-(1->2)-alpha-D-Man-(1->3)-alpha-D-Man-(1->6)]-beta-D-Man-(1->4)-beta-D-GlcNAc-(1->4)-alpha-D-GlcNAc-diphospho-di-trans,poly-cis-dolichol + a di-trans,poly-cis-dolichyl beta-D-mannosyl phosphate = an alpha-D-Man-(1->2)-alpha-D-Man-(1->2)-alpha-D-Man-(1->3)-[alpha-D-Man-(1->2)-alpha-D-Man-(1->3)-[alpha-D-Man-(1->6)]-alpha-D-Man-(1->6)]-beta-D-Man-(1->4)-beta-D-GlcNAc-(1->4)-alpha-D-GlcNAc-diphospho-di-trans,poly-cis-dolichol + a di-trans,poly-cis-dolichyl phosphate + H(+) [RHEA:29535]
Member: dolichyl-P-Glc:Glc2Man9GlcNAc2-PP-dolichol alpha-1,2-glucosyltransferase (EC 2.4.1.256). Genes: G7Y89_g8921 (A0A8H4W0L1)
  an alpha-D-Glc-(1->3)-alpha-D-Glc-(1->3)-alpha-D-Man-(1->2)-alpha-D-Man-(1->2)-alpha-D-Man-(1->3)-[alpha-D-Man-(1->2)-alpha-D-Man-(1->3)-[alpha-D-Man-(1->2)-alpha-D-Man-(1->6)]-alpha-D-Man-(1->6)]-beta-D-Man-(1->4)-beta-D-GlcNAc-(1->4)-alpha-D-GlcNAc-diphospho-di-trans,poly-cis-dolichol + a di-trans,poly-cis-dolichyl beta-D-glucosyl phosphate = a alpha-D-Glc-(1->2)-alpha-D-Glc-(1->3)-alpha-D-Glc-(1->3)-alpha-D-Man-(1->2)-alpha-D-Man-(1->2)-alpha-D-Man-(1->3)-[alpha-D-Man-(1->2)-alpha-D-Man-(1->3)-[alpha-D-Man-(1->2)-alpha-D-Man-(1->6)]-alpha-D-Man-(1->6)]-beta-D-Man-(1->4)-beta-D-GlcNAc-(1->4)-alpha-D-GlcNAc-diphospho-di-trans,poly-cis-dolichol + a di-trans,poly-cis-dolichyl phosphate + H(+) [RHEA:29543]
Member: dolichyl-P-Glc:Glc1Man9GlcNAc2-PP-dolichol alpha-1,3-glucosyltransferase (EC 2.4.1.265). Genes: G7Y89_g13290 (A0A8H4R8J9)
  an alpha-D-Glc-(1->3)-alpha-D-Man-(1->2)-alpha-D-Man-(1->2)-alpha-D-Man-(1->3)-[alpha-D-Man-(1->2)-alpha-D-Man-(1->3)-[alpha-D-Man-(1->2)-alpha-D-Man-(1->6)]-alpha-D-Man-(1->6)]-beta-D-Man-(1->4)-beta-D-GlcNAc-(1->4)-alpha-D-GlcNAc-diphospho-di-trans,poly-cis-dolichol + a di-trans,poly-cis-dolichyl beta-D-glucosyl phosphate = an alpha-D-Glc-(1->3)-alpha-D-Glc-(1->3)-alpha-D-Man-(1->2)-alpha-D-Man-(1->2)-alpha-D-Man-(1->3)-[alpha-D-Man-(1->2)-alpha-D-Man-(1->3)-[alpha-D-Man-(1->2)-alpha-D-Man-(1->6)]-alpha-D-Man-(1->6)]-beta-D-Man-(1->4)-beta-D-GlcNAc-(1->4)-alpha-D-GlcNAc-diphospho-di-trans,poly-cis-dolichol + a di-trans,poly-cis-dolichyl phosphate + H(+) [RHEA:31307]
Member: dolichyl-phosphate-mannose--protein mannosyltransferase (EC 2.4.1.109). Genes: G7Y89_g568 (A0A8H4RXZ3)
  a di-trans,poly-cis-dolichyl beta-D-mannosyl phosphate + L-threonyl-[protein] = 3-O-(alpha-D-mannosyl)-L-threonyl-[protein] + a di-trans,poly-cis-dolichyl phosphate + H(+) [RHEA:53396]
  a di-trans,poly-cis-dolichyl beta-D-mannosyl phosphate + L-seryl-[protein] = 3-O-(alpha-D-mannosyl)-L-seryl-[protein] + a di-trans,poly-cis-dolichyl phosphate + H(+) [RHEA:17377]
Member: mannosyl-oligosaccharide 1,2-alpha-mannosidase (EC 3.2.1.113). Genes: G7Y89_g12422 (A0A8H4RAG3), G7Y89_g2538 (A0A8H4RTY5), G7Y89_g289 (A0A8H4RXI2)
  N(4)-(alpha-D-Man-(1->2)-alpha-D-Man-(1->2)-alpha-D-Man-(1->3)-[alpha-D-Man-(1->3)-[alpha-D-Man-(1->2)-alpha-D-Man-(1->6)]-alpha-D-Man-(1->6)]-beta-D-Man-(1->4)-beta-D-GlcNAc-(1->4)-beta-D-GlcNAc)-L-asparaginyl-[protein] (N-glucan mannose isomer 8A1,2,3B1,3) + 3 H2O = N(4)-(alpha-D-Man-(1->3)-[alpha-D-Man-(1->3)-[alpha-D-Man-(1->6)]-alpha-D-Man-(1->6)]-beta-D-Man-(1->4)-beta-D-GlcNAc-(1->4)-beta-D-GlcNAc)-L-asparaginyl-[protein] (N-glucan mannose isomer 5A1,2) + 3 beta-D-mannose [RHEA:56028]
  N(4)-(alpha-D-Man-(1->2)-alpha-D-Man-(1->2)-alpha-D-Man-(1->3)-[alpha-D-Man-(1->2)-alpha-D-Man-(1->3)-[alpha-D-Man-(1->2)-alpha-D-Man-(1->6)]-alpha-D-Man-(1->6)]-beta-D-Man-(1->4)-beta-D-GlcNAc-(1->4)-beta-D-GlcNAc)-L-asparaginyl-[protein] (N-glucan mannose isomer 9A1,2,3B1,2,3) + 4 H2O = N(4)-(alpha-D-Man-(1->3)-[alpha-D-Man-(1->3)-[alpha-D-Man-(1->6)]-alpha-D-Man-(1->6)]-beta-D-Man-(1->4)-beta-D-GlcNAc-(1->4)-beta-D-GlcNAc)-L-asparaginyl-[protein] (N-glucan mannose isomer 5A1,2) + 4 beta-D-mannose [RHEA:56008]
Other members. Genes: G7Y89_g14749 (A0A8H4QXP7), G7Y89_g14683 (A0A8H4R0R7), G7Y89_g13923 (A0A8H4R8R6), G7Y89_g13513 (A0A8H4R9H2), G7Y89_g12633 (A0A8H4RAU7), G7Y89_g11411 (A0A8H4RDR1), G7Y89_g9240 (A0A8H4RHP3), G7Y89_g8565 (A0A8H4RHX5), G7Y89_g6939 (A0A8H4RMZ3), G7Y89_g5535 (A0A8H4RNN7), G7Y89_g2579 (A0A8H4RUA4), G7Y89_g15231 (A0A8H4VQ19), G7Y89_g12109 (A0A8H4VX92), G7Y89_g11674 (A0A8H4W0F5)
